Aminoacyl-tRNA synthetases in Amedibacterium intestinale 9CBEGH2

Genome GCF_010537335.1 (Erysipelotrichia); 22 of 26 orthologous groups present.

- AlaS, Alanyl-tRNA synthetase (COG0013; EC 6.1.1.7): A9CBEGH2_RS00730 (WP_118277990.1, 384 aa), A9CBEGH2_RS02380 (WP_178085851.1, 874 aa)
- AsnS, Aspartyl/asparaginyl-tRNA synthetase (COG0017; EC 6.1.1.22): A9CBEGH2_RS07325 (WP_163104509.1, 460 aa)
- ArgS, Arginyl-tRNA synthetase (COG0018; EC 6.1.1.19): A9CBEGH2_RS10870 (WP_163104781.1, 547 aa)
- AspS, Aspartyl-tRNA synthetase (COG0173; EC 6.1.1.12): A9CBEGH2_RS03610 (WP_118277635.1, 579 aa)
- CysS, Cysteinyl-tRNA synthetase (COG0215; EC 6.1.1.16): A9CBEGH2_RS07570 (WP_118277048.1, 445 aa)
- GatA, Asp-tRNAAsn/Glu-tRNAGln amidotransferase A subunit or related amidase (COG0154; EC 6.3.5.7): A9CBEGH2_RS12115 (WP_118276970.1, 473 aa)
- GatB, Asp-tRNAAsn/Glu-tRNAGln amidotransferase B subunit (COG0064): A9CBEGH2_RS12120 (WP_115715685.1, 474 aa)
- GatC, Asp-tRNAAsn/Glu-tRNAGln amidotransferase C subunit (COG0721): A9CBEGH2_RS12110 (WP_115715687.1, 97 aa)
- GRS1, Glycyl-tRNA synthetase (COG0423; EC 6.1.1.14): A9CBEGH2_RS03255 (WP_118276612.1, 460 aa)
- HisS, Histidyl-tRNA synthetase (COG0124; EC 6.1.1.21): A9CBEGH2_RS03615 (WP_115714873.1, 447 aa)
- IleS, Isoleucyl-tRNA synthetase (COG0060; EC 6.1.1.5): A9CBEGH2_RS02235 (WP_118277087.1, 908 aa)
- LeuS, Leucyl-tRNA synthetase (COG0495; EC 6.1.1.4): A9CBEGH2_RS03680 (WP_115714883.1, 794 aa)
- LysU, Lysyl-tRNA synthetase (class II) (COG1190; EC 6.1.1.6): A9CBEGH2_RS09455 (WP_118277793.1, 640 aa)
- MetG, Methionyl-tRNA synthetase (COG0143; EC 6.1.1.10): A9CBEGH2_RS08915 (WP_118278049.1, 653 aa)
- PheS, Phenylalanyl-tRNA synthetase alpha subunit (COG0016; EC 6.1.1.20): A9CBEGH2_RS04990 (WP_115715077.1, 346 aa)
- PheT, Phenylalanyl-tRNA synthetase beta subunit (COG0072; EC 6.1.1.20): A9CBEGH2_RS04985 (WP_163104377.1, 800 aa)
- ProS, Prolyl-tRNA synthetase (COG0442; EC 6.1.1.15): A9CBEGH2_RS06110 (WP_115715351.1, 564 aa)
- SerS, Seryl-tRNA synthetase (COG0172; EC 6.1.1.11): A9CBEGH2_RS09875 (WP_163104678.1, 429 aa)
- TrpS, Tryptophanyl-tRNA synthetase (COG0180; EC 6.1.1.2): A9CBEGH2_RS01440 (WP_118278055.1, 328 aa)
- TyrS, Tyrosyl-tRNA synthetase (COG0162; EC 6.1.1.1): A9CBEGH2_RS04315 (WP_118361310.1, 410 aa)
- ThrS, Threonyl-tRNA synthetase (COG0441; EC 6.1.1.3): A9CBEGH2_RS02205 (WP_115714610.1, 577 aa)
- ValS, Valyl-tRNA synthetase (COG0525; EC 6.1.1.9): A9CBEGH2_RS01915 (WP_118361142.1, 874 aa)
Not found in this genome: GlyS (COG0751), GlyQ (COG0752), LysS (COG1384), SepRS (COG2024)
